MapMan bin: Cell cycle organisation > mitosis and meiosis > meiotic recombination > meiotic initiation > regulatory protein (DYAD/SWI1)
Species: Saccharum spontaneum
Database: MapMan bin assignment (PLAZA 5.0)
Identifier: 13.3.5.1.2
Parent bin: Cell cycle organisation > mitosis and meiosis > meiotic recombination > meiotic initiation

Genes assigned to this bin (6):
Sspon.02G0045660-2D Sspon.01G0024370-2B Sspon.01G0024360-3C Sspon.02G0045660-1B Sspon.01G0024360-2B Sspon.01G0024370-1A
